Ovarian steroidogenesis - Pteropus vampyrus (large flying fox)
KEGG pathway pvp04913
Organism: Pteropus vampyrus (large flying fox) (Eukaryotes > Animals > Mammals > Chiroptera)
Genes are placed on KEGG's reference pathway by orthology. The organism may not use every step.
Class: Organismal Systems > Endocrine system

The ovarian steroids, 17-beta estradiol (E2) and progesterone (P4), are critical for normal uterine function, establishment and maintenance of pregnancy, and mammary gland development. Furthermore, the local effects that are essential for normal ovarian physiology are dependent on the endocrine, paracrine, and autocrine actions of E2, P4, and androgens. In most mammals (including humans and mice), ovarian steroidogenesis occurs according to the two-cell/two-gonadotropin theory. This theory describes how granulosa and theca cells work together to make the ovarian steroids. Theca cells respond to LH signaling by increasing the expression of enzymes necessary for the conversion of cholesterol to androgens, such as androstenedione (A) and testosterone (T). Granulosa cells respond to FSH signaling by increasing the expression of enzymes necessary for the conversion of theca-derived androgens into estrogens (E2 and estrone).

[Interactions and regulation (reference wiring, genes placed by orthology)]
  CGA/105301757 [LHB] activates LHCGR.
  LHCGR activates 105296083 [GNAS].
  105296083 [GNAS] activates ADCY2 group (ADCY2, ADCY3, ADCY4, ADCY5, ADCY6, ADCY7, ADCY8, ADCY9, 105308299 [ADCY1]) and PLA2G4D group (PLA2G4D, PLA2G4F, PLA2G4B, PLA2G4E, PLA2G4A).
  ADCY2 group activates 3',5'-Cyclic AMP.
  3',5'-Cyclic AMP activates PRKACB/PRKACA, PLA2G4D group and 105299271 [ACOT1_2_4].
  PRKACB/PRKACA indirectly induces expression of STAR, 105309652 [CYP17A] and 105296358 [HSD3B].
  IGF1 activates IGF1R.
  CGA/FSHB activates FSHR.
  FSHR activates 105296083 [GNAS].
  PRKACB/PRKACA indirectly induces expression of 105288748 [CYP19A], HSD17B2/105299187 [AKR1C3] and HSD17B1/HSD17B7.

[Genes]
  PLA2G4D (105288668): cytosolic phospholipase A2 delta [K16342; EC 3.1.1.4]
  PLA2G4F (105288669): cytosolic phospholipase A2 zeta isoform X2 [K16342; EC 3.1.1.4]
  105288748: aromatase [K07434; EC 1.14.14.14]
  PLA2G4B (105288785): cytosolic phospholipase A2 beta [K16342; EC 3.1.1.4]
  PLA2G4E (105288787): cytosolic phospholipase A2 epsilon [K16342; EC 3.1.1.4]
  ADCY5 (105288850): adenylate cyclase type 5 [K08045; EC 4.6.1.1]
  ALOX5 (105288958): arachidonate 5-lipoxygenase [K00461; EC 1.13.11.34]
  PRKACB (105289063): cAMP-dependent protein kinase catalytic subunit beta isoform X1 [K04345; EC 2.7.11.11]
  ADCY3 (105289813): adenylate cyclase type 3 [K08043; EC 4.6.1.1]
  HSD17B2 (105289833): estradiol 17-beta-dehydrogenase 2 [K13368; EC 1.1.1.62, 1.1.1.239]
  IGF1R (105290270): insulin-like growth factor 1 receptor [K05087; EC 2.7.10.1]
  ADCY7 (105292087): adenylate cyclase type 7 isoform X1 [K08047; EC 4.6.1.1]
  FSHR (105292900): follicle-stimulating hormone receptor isoform X1 [K04247]
  LHCGR (105292901): lutropin-choriogonadotropic hormone receptor [K04248]
  105292959: cytochrome P450 1B1 isoform X1 [K07410; EC 1.14.14.1]
  FSHB (105293714): follitropin subunit beta [K05250]
  PTGS2 (105295029): prostaglandin G/H synthase 2 [K11987; EC 1.14.99.1]
  PLA2G4A (105295052): cytosolic phospholipase A2 [K16342; EC 3.1.1.4]
  105296083: neuroendocrine secretory protein 55-like [K04632]
  105296358: 3 beta-hydroxysteroid dehydrogenase/Delta 5-->4-isomerase-like isoform X2 [K00070; EC 1.1.1.145, 5.3.3.1]
  CGA (105296996): glycoprotein hormones alpha chain isoform X2 [K08522]
  ADCY6 (105297518): adenylate cyclase type 6 isoform X1 [K08046; EC 4.6.1.1]
  105299187: aldo-keto reductase family 1 member C1 homolog isoform X1 [K04119; EC 1.1.1.51, 1.1.1.188, 1.1.1.213, 1.1.1.357]
  105299271: acyl-coenzyme A thioesterase 4-like [K01068; EC 3.1.2.2]
  ADCY2 (105299581): adenylate cyclase type 2 [K08042; EC 4.6.1.1]
  STAR (105300196): steroidogenic acute regulatory protein, mitochondrial [K16931]
  ADCY8 (105301250): adenylate cyclase type 8 [K08048; EC 4.6.1.1]
  105301757: lutropin subunit beta [K08521]
  ADCY9 (105303095): adenylate cyclase type 9 [K08049; EC 4.6.1.1]
  HSD17B7 (105303413): 3-keto-steroid reductase isoform X1 [K13373; EC 1.1.1.62, 1.1.1.270]
  105303444: cytochrome P450 2J2 [K07418; EC 1.14.14.1, 1.14.14.73, 1.14.14.74, 1.14.14.75]
  LDLR (105305615): LOW QUALITY PROTEIN: low-density lipoprotein receptor [K12473]
  HSD17B1 (105306290): estradiol 17-beta-dehydrogenase 1 [K00044; EC 1.1.1.62]
  SCARB1 (105306721): scavenger receptor class B member 1 [K13885]
  105306828: cholesterol side-chain cleavage enzyme, mitochondrial isoform X1 [K00498; EC 1.14.15.6]
  105306836: cytochrome P450 1A1-like [K07408; EC 1.14.14.1]
  INSR (105307438): insulin receptor [K04527; EC 2.7.10.1]
  105308299: adenylate cyclase type 1-like [K08041; EC 4.6.1.1]
  PRKACA (105308501): cAMP-dependent protein kinase catalytic subunit alpha [K04345; EC 2.7.11.11]
  BMP15 (105309035): bone morphogenetic protein 15 [K05498]
  ADCY4 (105309400): adenylate cyclase type 4 [K08044; EC 4.6.1.1]
  105309652: steroid 17-alpha-hydroxylase/17,20 lyase [K00512; EC 1.14.14.19, 1.14.14.32]
  IGF1 (105310714): insulin-like growth factor I isoform X3 [K05459]

[Compounds on the reference map, across all species]
Cholesterol; Arachidonate; Androstenedione; Progesterone; Estrone; Testosterone; 3',5'-Cyclic AMP; Prostaglandin F2alpha; Estradiol-17beta; 17alpha-Hydroxyprogesterone; Dehydroepiandrosterone; Pregnenolone; Arachidonyl-CoA; Cholesterol ester; Androstenediol; 17alpha-Hydroxypregnenolone; 2-Hydroxyestradiol; 5(S)-HPETE; 15(S)-HPETE; 4-Hydroxy-17beta-estradiol; 5,6-EET; 8,9-EET; 11,12-EET; 12(S)-HETE

[Related pathways]
  Steroid hormone biosynthesis; TGF-beta signaling pathway; Insulin signaling pathway; GnRH signaling pathway
